Organism: Maricaulis maris MCS10. Proteins placed by automatic annotation (unreviewed entries).

Sub-pathway: malonyl-CoA from acetyl-CoA
Step 1 of 1: biotin carboxylase (EC 6.3.4.14). Genes: Mmar10_1265 (Q0AQ80)
  N(6)-biotinyl-L-lysyl-[protein] + hydrogencarbonate + ATP = N(6)-carboxybiotinyl-L-lysyl-[protein] + ADP + phosphate + H(+) [RHEA:13501]
Step 1 of 1: acetyl-CoA carboxytransferase (EC 2.1.3.15). Genes: accA (Mmar10_2270, Q0AMD1)
  N(6)-carboxybiotinyl-L-lysyl-[protein] + acetyl-CoA = N(6)-biotinyl-L-lysyl-[protein] + malonyl-CoA [RHEA:54728]

Pathway: malonyl-CoA biosynthesis (lipid metabolism) in Maricaulis maris MCS10.
